Metabolic network seed_Seed272623_1 of Lactococcus lactis subsp. lactis (strain IL1403) (Streptococcus lactis): one group of reactions.

- hydrogen peroxide reductase (thioredoxin) (rxn09296): H2O2 + Thioredoxin => trdox + 2 H2O [cytoplasm]. Genes: peg.1686

Group: Oxidoreductases: acting on a peroxide as acceptor (EC 1.11)
